MapMan bin: Cell cycle organisation > cytokinesis > phragmoplast microtubule organization > microtubule-associated protein (MAP65-2)
Species: Quercus lobata
Database: MapMan bin assignment (PLAZA 5.0)
Identifier: 13.4.3.6
Parent bin: Cell cycle organisation > cytokinesis > phragmoplast microtubule organization

Genes assigned to this bin (1):
- MAP65-1 (microtubule-associated proteins 65-1)
